S-adenosylmethioninamine biosynthesis in Castor canadensis

Class: Amine and polyamine biosynthesis. Proteins placed by automatic annotation (unreviewed entries).

Sub-pathway: S-adenosylmethioninamine from S-adenosyl-L-methionine
Step 1 of 1: adenosylmethionine decarboxylase (EC 4.1.1.50). Genes: Amd1 (A0A250XYN1), LOC109675408 (A0A8B7TJH9)
  S-adenosyl-L-methionine + H(+) = S-adenosyl 3-(methylsulfanyl)propylamine + CO2 [RHEA:15981]
